One subsystem of AGORA2 Eubacterium plexicaudatum ASF492, a genome-scale metabolic model of Eubacterium plexicaudatum ASF492, version 2.01: 4 reactions and 5 genes.

reaction | equation | compartment | EC | gene rule | PMID
Acetoacetyl Coenzyme A:Acetate Coa-Transferase | Acetoacetate + ATP + Coenzyme A => Acetoacetyl-CoA + AMP + Diphosphate | cytosol | 6.2.1.16 | C823_RS02000 and unknown gene | -
2-Oxobutanoate formate lyase | 2-Oxobutanoate + Coenzyme A => Formate + Propanoyl-CoA | cytosol | 2.3.1.54 | C823_RS17655 | -
Phosphate acetyltransferase | hydrogenphosphate + Propanoyl-CoA => Coenzyme A + Propanoyl phosphate | cytosol | 2.3.1.8 | C823_RS14010 or C823_RS18005 | -
Propionate kinase | ADP + Propanoyl phosphate <=> ATP + Propionate | cytosol | 2.7.2.1 | C823_RS26185 | -

Genes: C823_RS02000, C823_RS17655, C823_RS26185, C823_RS14010, C823_RS18005

Subsystem: Propanoate metabolism